EMBL GEMs Haliscomenobacter hydrossis DSM 1100, a genome-scale metabolic model of Haliscomenobacter hydrossis DSM 1100: subsystems with one or two reactions
The model file names no subsystems; reactions are grouped by the subsystem or pathway that their identifiers have in BiGG, VMH, KEGG or MetaCyc, so a group may be only a fragment of its pathway.

Benzoate degradation
1. 3-oxoadipyl-CoA thiolase, EC 2.3.1.174
   CoA + 3-Oxoadipyl-CoA -> Acetyl-CoA + Succinyl-CoA  (cytosol)
   Genes: WP_013767363.1

Carbohydrate Metabolism
1. Acetolactate decarboxylase, EC 4.1.1.5
   (S)-2-Acetolactate + H+ -> CO2 + R Acetoin  (cytosol)

Nucleotides
1. Adenylate kinase (d form)
   DAMP + DATP <-> 2 DADP  (cytosol)
   Genes: WP_013765366.1
2. Sulfate adenylyltransferase, EC 2.7.7.4
   ATP + H+ + Sulfate -> Adenosine 5'-phosphosulfate + Diphosphate  (cytosol)
   Genes: WP_013765373.1 and WP_013765374.1

IMP Biosynthesis
1. Phosphoribosylaminoimidazole carboxylase, EC 4.1.1.21
   5-amino-1-(5-phospho-D-ribosyl)imidazole + CO2 <-> 5-amino-1-(5-phospho-D-ribosyl)imidazole-4-carboxylate + H+  (cytosol)
   Genes: WP_013763552.1 or (WP_013763552.1 and WP_013768414.1)

Glycerolipid metabolism
1. Alcohol dehydrogenase  glycerol  NADP, EC 1.1.1.72
   D-Glyceraldehyde + H+ + NADPH -> Glycerol + NADP+  (cytosol)
   Genes: WP_013768606.1 or WP_013769165.1
2. D-Glyceraldehyde dehydrogenase, EC 1.2.1.3
   D-Glyceraldehyde + H2O + NAD+ -> (R)-Glycerate + 2 H+ + NADH  (cytosol)
   Genes: WP_013766847.1

Redox Metabolism
1. Peroxidase (multiple substrates), EC 1.11.1.7
   Hydrogen peroxide + Methanol -> Formaldehyde + 2 H2O  (cytosol)
   Genes: WP_013767456.1
2. Aldehyde dehydrogenase  formaldehyde  NAD, EC 1.2.1.46
   Formaldehyde + H2O + NAD+ -> Formate + 2 H+ + NADH  (cytosol)
   Genes: WP_013765542.1 or WP_013766847.1 or WP_044234537.1

Phenylalanine, tyrosine and tryptophan biosynthesis
1. Anthranilate synthase 2, EC 4.1.3.27
   Chorismate + Ammonium -> Anthranilate + H+ + H2O + Pyruvate  (cytosol)
   Genes: WP_013767357.1 and WP_013767358.1

Glycine, serine and threonine metabolism
1. Betaine-aldehyde dehydrogenase, EC 1.2.1.8
   Betaine aldehyde + H2O + NAD+ -> Glycine betaine + 2 H+ + NADH  (cytosol)
2. Glycine-cleavage complex, EC 1.4.4.2
   Glycine + H+ + Lipoylprotein -> CO2 + S Aminomethyldihydrolipoylprotein  (cytosol)

Transport, ABC system
1. Choline sulfate ABC transporter
   ATP [cytosol] + H2O [cytosol] + Choline sulfate [periplasm] -> ADP [cytosol] + H+ [cytosol] + Phosphate [cytosol] + Choline sulfate [cytosol]

Alternate Carbon and Nitrogen source, Amines and Polyamines Metabolism
1. CHOLINE-SULFATASE-RXN, EC 3.1.6.6
   H2O + Choline sulfate -> Choline + H+ + Sulfate  (cytosol)
   Genes: WP_013765568.1

Membrane bioenergetics
1. Menauinol oxidase  72 protons
   4 H+ [cytosol] + 0.5 O2 [cytosol] + Menaquinol 7 [cytosol] -> H2O [cytosol] + 4 H+ [extracellular space] + Menaquinone 7 [cytosol]
2. NADH dehydrogenase  Menaquinone 7  no proton
   H+ + NADH + Menaquinone 7 -> NAD+ + Menaquinol 7  (cytosol)
   Genes: WP_013763304.1

Purine metabolism
1. Deoxyadenosine kinase, EC 2.7.1.76
   ATP + Deoxyadenosine -> ADP + DAMP + H+  (cytosol)
   Genes: WP_013768408.1
2. Deoxyguanosine kinase, EC 2.7.1.113, 2.7.1.145, 2.7.1.74
   ATP + Deoxyguanosine -> ADP + DGMP + H+  (cytosol)
   Genes: WP_013767487.1

UTP/CTP de novo Synthesis
1. DHORD3, EC 1.3.3.1
   (S)-Dihydroorotate + Menaquinone 6 <-> Orotate + Menaquinol 6  (cytosol)
   Genes: WP_013765810.1

Phenylacetyl-CoA pathway
1. 1,2-Dihydroxy-1,2-dihydrophenylacetyl-CoA Hydratase/Isomerase/Ketothiolase complex
   CoA + 2 H2O + 1,2-Dihydroxy-1,2-dihydrophenylacetyl-CoA -> (3S)-3-Hydroxyadipyl-CoA + Acetyl-CoA + H+ + H2  (cytosol)
   Genes: WP_013764847.1 and WP_013766507.1 and WP_013767363.1

Cellulose Metabolism
1. Endoglucanase (beta-1,4 glc) (extracellular)
   124 H2O + Celluose (n=500 repeating units, beta-1,4 glc) -> 125 Cellulose (n=4 repeating units)  (extracellular space)
   Genes: WP_013763419.1

Fatty acid synthesis
1. Fatty acid biosynthesis (n-C20:0)
   3 H+ + Malonyl-[acyl-carrier protein] + 2 NADPH + Octadecanoyl-ACP (n-C18:0ACP) -> Acyl carrier protein + CO2 + H2O + 2 NADP+ + Eicosanoyl-ACP (n-C20:0)  (cytosol)

Methane metabolism
1. Formate dehydrogenase, EC 1.2.1.2
   Formate + NAD+ -> CO2 + NADH  (cytosol)
   Genes: WP_013764413.1 and WP_013767090.1

Glycolysis
1. GADktpp, EC 1.1.99.3
   FAD [cytosol] + D-Gluconate [periplasm] <-> FADH2 [cytosol] + 2-Dehydro-D-gluconate [periplasm]
   Genes: WP_013764384.1 and WP_013764593.1

Galactose metabolism
1. Galactose 1 phosphate uridylyltransferase, EC 2.7.7.64
   Alpha-D-Galactose 1-phosphate + H+ + UTP <-> Diphosphate + UDPgalactose  (cytosol)
   Genes: WP_013767893.1

One carbon pool by folate
1. Glycine cleavage complex, EC 2.1.2.10
   5,6,7,8-Tetrahydrofolate + S Aminomethyldihydrolipoylprotein -> 5,10-Methylenetetrahydrofolate + Ammonium + Dihydrolipolprotein  (cytosol)
   Genes: WP_013766008.1 or (WP_013764438.1 and WP_013766008.1)

Glyoxylate Metabolism
1. Glycerate kinase, EC 2.7.1.31
   ATP + (R)-Glycerate -> 3-Phospho-D-glycerate + ADP + H+  (cytosol)
   Genes: WP_013762861.1

Glycogen Metabolism
1. Glycogen hydrolysis by samylases
   1124 H2O + Glycogen (n=1500 repeat units) (glc alpha 1,4/6 glc) -> 750 D-Glucose + 375 Maltose  (extracellular space)
   Genes: WP_013767983.1

Glutathione metabolism
1. Glutathione peridoxase, EC 1.11.1.9
   2 Reduced glutathione + Hydrogen peroxide -> Oxidized glutathione + 2 H2O  (cytosol)
   Genes: WP_013764866.1 or WP_013765578.1
2. 5-Oxoproline amidohydrolase (ATP-hydrolysing) (ir), EC 3.5.2.9
   ATP + 2 H2O + 5-Oxoproline -> ADP + L-Glutamate + H+ + Phosphate  (cytosol)

Citrate cycle (TCA cycle)
1. Isocitrate dehydrogenase (NAD), EC 1.1.1.41
   Isocitrate + NAD+ <-> 2-Oxoglutarate + CO2 + NADH  (cytosol)
   Genes: WP_013768849.1

ICIT transport
1. Isocitrate transport inout via proton symport
   H+ [extracellular space] + Isocitrate [extracellular space] <-> H+ [cytosol] + Isocitrate [cytosol]
   Genes: WP_013766750.1

Respiratory chain
1. LDH D1
   D-Lactate + Menaquinone 6 -> Pyruvate + Menaquinol 6  (cytosol)
   Genes: WP_013764636.1

Laminarine Metabolism
1. Laminarinase (extracellular)
   14 H2O + Laminarin (n=30 repeat units, beta -1,3 glc) -> 15 Laminaribiose  (extracellular space)
   Genes: WP_013763162.1

1 2 Propanediol Catabolism
1. Methylmalonate-semialdehyde dehydrogenase (propanol), EC 1.2.1.87
   CoA + NAD+ + Propanal <-> H+ + NADH + Propanoyl-CoA  (cytosol)
   Genes: WP_044235651.1

Inositol Metabolism
1. Methylmalonate-semialdehyde dehydrogenase (malonic semialdehyde), EC 1.2.1.27
   CoA + Malonate semialdehyde + NAD+ -> Acetyl-CoA + CO2 + NADH  (cytosol)
   Genes: WP_044235651.1

Nicotinate and nicotinamide metabolism
1. NAPRTase, EC 2.4.2.11
   H+ + Nicotinate + 5-Phospho-alpha-D-ribose 1-diphosphate -> Nicotinate D-ribonucleotide + Diphosphate  (cytosol)
   Genes: WP_013762568.1

Other
1. Ammomnium proton dissociation
   H+ + Ammonia <-> Ammonium  (cytosol)
   Genes: none (spontaneous)

Biomass and maintenance functions
1. Nucleoside-triphosphatase (ATP), EC 3.6.4.9
   ATP + H2O -> ADP + H+ + Phosphate  (cytosol)
   Genes: WP_013764465.1 or WP_013768516.1 or WP_013768529.1
2. ATP maintenance requirement, EC 3.6.1.15, 3.6.1.3, 3.6.1.5
   ATP + H2O -> ADP + H+ + Phosphate  (cytosol)
   Genes: none (spontaneous)

Photorespiration/Glyoxylate Degredation
1. Oxalate decarboxylase, EC 4.1.1.2
   H+ + Oxalate -> CO2 + Formate  (cytosol)
   Genes: WP_013768827.1

Gluconeogenesis
1. Pyruvate dehydrogenase (lipoamide), EC 1.2.4.1
   H+ + Pyruvate + Lipoamide -> CO2 + S-Acetyldihydrolipoamide  (cytosol)
   Genes: WP_013768230.1
2. Pyruvate dehydrogenase (dihydrolipoamide) reversible, EC 2.3.1.12
   CoA + S-Acetyldihydrolipoamide <-> Acetyl-CoA + Dihydrolipoamide  (cytosol)

Phenylalanine metabolism
1. Phenylacetyl-CoA oxygenase/reductase
   H2 + O2 + Phenylacetyl-CoA -> 1,2-Dihydroxy-1,2-dihydrophenylacetyl-CoA  (cytosol)
   Genes: WP_013766177.1 and WP_013766178.1 and WP_013766179.1 and WP_013766180.1 and WP_013766181.1

Respiration
1. Polyphosphate kinase
   ATP + Diphosphate -> ADP + Inorganic triphosphate  (cytosol)
   Genes: WP_013762757.1 or WP_013768312.1
2. Polyphosphate kinase
   ATP + Phosphate -> ADP + Diphosphate  (cytosol)
   Genes: WP_013762757.1 or WP_013768312.1

Vitamin B6 metabolism
1. Pyridoxine oxidase, EC 1.4.3.5
   O2 + Pyridoxine -> Hydrogen peroxide + Pyridoxal  (cytosol)
   Genes: WP_013762540.1 or WP_013763715.1

Pyridoxine Metabolism
1. Pyridoxal oxidase, EC 1.4.3.5
   2 Hydrogen peroxide + Pyridoxamine -> 2 H2O + Ammonium + 0.5 O2 + Pyridoxal  (cytosol)
   Genes: WP_013763715.1

Raffinose Metabolism
1. Raffinose hydrolyzing enzyme, EC 3.2.1.26
   H2O + Raffinose -> D-Fructose + Melibiose  (cytosol)
   Genes: WP_013764776.1

Alternate Carbon source
1. Raffinose hydrolase, EC 3.2.1.26
   H2O + Raffinose -> D-Fructose + Melibiose  (periplasm)

PEP-dependent transporter
1. D-sorbitol transport via PEP:Pyr PTS
   Phosphoenolpyruvate [cytosol] + D-Sorbitol [extracellular space] -> Pyruvate [cytosol] + D-Sorbitol 6-phosphate [cytosol]

Secondary transporters
1. D sorbitol transport in via proton symport
   H+ [extracellular space] + D-Sorbitol [extracellular space] -> H+ [cytosol] + D-Sorbitol [cytosol]

Cofactor Metabolism
1. SHCHF2
   Fe2+ + Sirohydrochlorin 2 -> 2 H+ + Siroheme  (cytosol)
   Genes: WP_013768236.1

Oxidoreduction of electron transfer metabolites
1. Succinyl-coA reductase (NADPH), EC 1.2.1.76
   H+ + NADPH + Succinyl-CoA <-> CoA + NADP+ + Succinic semialdehyde  (cytosol)
   Genes: WP_013764037.1

SUC transport
1. Sucrose transport in via ABC transport
   ATP [cytosol] + H2O [cytosol] + Sucrose [extracellular space] -> ADP [cytosol] + H+ [cytosol] + Phosphate [cytosol] + Sucrose [cytosol]

Lipopolysaccharide biosynthesis
1. DTDP-4-dehydrorhamnose reductase, EC 1.1.1.133
   DTDP-L-rhamnose + NADP+ <-> DTDP-4-dehydro-6-deoxy-L-mannose + H+ + NADPH  (cytosol)
   Genes: WP_013763743.1

Cofactor and Prosthetic Group Metabolism
1. Hydrogen peroxide reductase (thioredoxin), EC 1.11.1.16
   Hydrogen peroxide + Reduced thioredoxin -> 2 H2O + Oxidized thioredoxin  (cytosol)
   Genes: (WP_013762754.1 and WP_013765410.1) or (WP_013764724.1 and WP_013765410.1) or (WP_013765410.1 and WP_013766081.1)